Lipoprotein biosynthesis (signal peptide cleavage) in Streptomyces albireticuli

Class: Protein modification. Proteins placed by automatic annotation (unreviewed entries).

Other members. Genes: lspA (CK936_23725, A0A2A2D4Y7)
